Target: Eef1akmt1
Organism: Rattus norvegicus (translated from human by orthology)
Evidence: text mining, prediction, high-throughput screens or automatic expansion of pathway diagrams; not curated as such by hand
Identifier: A0A096MKD1

Text-mined or predicted regulation:
- Transcription factors without a cited paper, each regulates transcription of Eef1akmt1: A0A8I5ZMQ8 [ARACNe-GTEx, PAZAR, DoRothEA confidence D]; Cebpb, Nrf1 [ENCODE-proximal]; E2f4, Ets1, Foxa1, Tfap2c [PAZAR, DoRothEA confidence D]